# Cyanoamino acid metabolism - Mycoplasma miroungirhinis
KEGG pathway mmio00460
Organism: Mycoplasma miroungirhinis (Prokaryotes > Bacteria > Mycoplasmatota > Mycoplasma)
Projected from a reference pathway through KEGG orthologs, so not all of it need apply to this organism.
Only part of this genome's gene assignments is listed here.
Class: Metabolism > Metabolism of other amino acids

Reactions:
  L-Aspartate => L-Asparagine. ATP + L-Aspartate + Ammonia <=> AMP + Diphosphate + L-Asparagine (R00483, EC 6.3.1.1). Catalysed by aspartate--ammonia ligase: HLA92_03105.
